Organism: Triticum dicoccoides

Inferred computationally, by protein orthology, from the curated rice pathway; names of forms and residue numbers follow that pathway's proteins.

Steps in order:

1. Adenosylmethionine decarboxylase
Equation: AdoMet → CO2 + dc-AdoMet
Takes place in: cytosol
Catalyst: Homologues of adenosinemethionine decarboxylase (LOC_Os04g42090), adenosylmethionine decarboxylase activity (EC 4.1.1.50)
Where:
  AdoMet = S-adenosyl-L-methionine zwitterion
  dc-AdoMet = S-adenosylmethioninaminium
  Homologues of adenosinemethionine decarboxylase (LOC_Os04g42090) = any of LOC119364786, LOC119355631
Leads to: step 2
Leads on, in another pathway, to: Spermidine synthase

2. Spermine synthase
Equation: dc-AdoMet + SPM → 5'-methylthioadenosine + SPN
Takes place in: cytosol
Catalyst: spermidine synthase, spermine synthase activity (EC 2.5.1.22)
Where:
  SPM = spermidine(3+)
  5'-methylthioadenosine = 5'-S-methyl-5'-thioadenosine
  SPN = spermine(4+)
  spermidine synthase = any of Homologues of spermidine synthase (LOC_OS06G33710.1), Homologues of spermidine synthase (LOC_OS07G22600.1)
  Homologues of spermidine synthase (LOC_OS06G33710.1) = any of LOC119328176, LOC119342183
  Homologues of spermidine synthase (LOC_OS07G22600.1) = any of LOC119327715, LOC119331322, LOC119337561

Participating genes (7): LOC119327715, LOC119328176, LOC119331322, LOC119337561, LOC119342183, LOC119355631, LOC119364786

These steps make up the pathway: Spermine biosynthesis
Plant Reactome R-TDI-1119317; GO: spermine biosynthetic process (GO:0006597)

Part of: Amine and polyamine biosynthesis